formaldehyde oxidation II (glutathione-dependent)

Organism: Amborella trichopoda
Source: AmborellaCyc enzyme list, placed on PMN pathways by enzyme name (computationally predicted pathway/genome database)

Steps:
1. formaldehyde + glutathione => S-(hydroxymethyl)glutathione (EC 4.4.1.22; RXN-2961; spontaneous)
2. S-(hydroxymethyl)glutathione + NAD(P)+ => S-formylglutathione + NAD(P)H + H+ (EC 1.1.1.284; RXN-2962)
   enzyme: S-(hydroxymethyl)glutathione dehydrogenase, encoded by V1.0_SCAFFOLD00120.25, V1.0_SCAFFOLD00120.26, V1.0_SCAFFOLD00120.32
3. S-formylglutathione + H2O => H+ + formate + glutathione (EC 3.1.2.12; S-FORMYLGLUTATHIONE-HYDROLASE-RXN)
   enzyme: S-formylglutathione hydrolase, encoded by V1.0_SCAFFOLD00053.143

Genes (4): V1.0_SCAFFOLD00120.25, V1.0_SCAFFOLD00120.26, V1.0_SCAFFOLD00120.32, V1.0_SCAFFOLD00053.143

Identifier: PWY-1801
Synonyms: formaldehyde oxidation II (GSH-dependent)
Pathway class: Formaldehyde Oxidation
Evidence in the reference record: experimental

Summary (from the reference record of this pathway):
This pathway is required for the detoxification of formaldehyde and occurs in both bacteria and eukaryotes. Two enzymes involved in this pathway have been characterized in Arabidopsis thaliana: S-formylglutathione hydrolase [PMID 11888210] and glutathione-dependent formaldehyde dehydrogenase [PMID 8944774, 17087482].
